Organism: Nitrosomonas mobilis. Proteins placed by automatic annotation (unreviewed entries).

Sub-pathway: L-seryl-tRNA(Sec) from L-serine and tRNA(Sec)
Step 1 of 1: serine--tRNA ligase (EC 6.1.1.11). Genes: serS (NSMM_260040, A0A1G5SC06)
  tRNA(Sec) + L-serine + ATP = L-seryl-tRNA(Sec) + AMP + diphosphate + H(+) [RHEA:42580]
  tRNA(Ser) + L-serine + ATP = L-seryl-tRNA(Ser) + AMP + diphosphate + H(+) [RHEA:12292]

Pathway: selenocysteinyl-tRNA(Sec) biosynthesis (aminoacyl-trna biosynthesis) in Nitrosomonas mobilis.
